Organism: Novisyntrophococcus fermenticellae JN500902, genome GCF_018866245.1 (Clostridia); 9 of 11 orthologous groups of one pathway present.

- PrsA, Phosphoribosylpyrophosphate synthetase (COG0462; EC 2.7.6.1): KNL20_RS02195 (WP_230399030.1, 392 aa), KNL20_RS08275 (WP_230397312.1, 388 aa)
  D-ribose 5-phosphate + ATP = 5-phospho-alpha-D-ribose 1-diphosphate + AMP + H(+)
- HisG, ATP phosphoribosyltransferase (COG0040; EC 2.4.2.17): KNL20_RS07100 (WP_230399897.1, 215 aa)
  1-(5-phospho-beta-D-ribosyl)-ATP + diphosphate = 5-phospho-alpha-D-ribose 1-diphosphate + ATP
- HisI2, Phosphoribosyl-ATP pyrophosphohydrolase (COG0140; EC 3.6.1.31): KNL20_RS07115 (WP_230400063.1, 422 aa)
  1-(5-phospho-beta-D-ribosyl)-ATP + H2O = 1-(5-phospho-beta-D-ribosyl)-5'-AMP + diphosphate + H(+)
- HisI1, Phosphoribosyl-AMP cyclohydrolase (COG0139; EC 3.5.4.19): KNL20_RS07115 (WP_230400063.1, 422 aa)
  1-(5-phospho-beta-D-ribosyl)-5'-AMP + H2O = 1-(5-phospho-beta-D-ribosyl)-5-[(5-phospho-beta-D-ribosylamino)methylideneamino]imidazole-4-carboxamide
- HisF, Imidazole glycerol-phosphate, synthase subunit (COG0107; EC 4.3.2.10): KNL20_RS07115 (WP_230400063.1, 422 aa), KNL20_RS11795 (WP_230397940.1, 260 aa)
  5-[(5-phospho-1-deoxy-D-ribulos-1-ylimino)methylamino]-1-(5-phospho-beta-D-ribosyl)imidazole-4-carboxamide + L-glutamine = D-erythro-1-(imidazol-4-yl)glycerol 3-phosphate + 5-amino-1-(5-phospho-beta-D-ribosyl)imidazole-4-carboxamide + L-glutamate + H(+)
- HisH, Imidazole glycerol-phosphate synthase, glutamine amidotransferase subunit (COG0118; EC 4.3.2.10): KNL20_RS11800 (WP_230400106.1, 206 aa)
  5-[(5-phospho-1-deoxy-D-ribulos-1-ylimino)methylamino]-1-(5-phospho-beta-D-ribosyl)imidazole-4-carboxamide + L-glutamine = D-erythro-1-(imidazol-4-yl)glycerol 3-phosphate + 5-amino-1-(5-phospho-beta-D-ribosyl)imidazole-4-carboxamide + L-glutamate + H(+)
- HisB2, Imidazole glycerol-phosphate dehydratase (COG0131; EC 4.2.1.19): KNL20_RS07110 (WP_230399899.1, 196 aa)
  D-erythro-1-(imidazol-4-yl)glycerol 3-phosphate = 3-(imidazol-4-yl)-2-oxopropyl phosphate + H2O
- HIS2, Histidinol phosphatase, PHP family (COG1387; EC 3.1.3.15): KNL20_RS09190 (WP_230397474.1, 214 aa), KNL20_RS11830 (WP_230397946.1, 266 aa), KNL20_RS14635 (WP_230398468.1, 241 aa)
  L-histidinol phosphate + H2O = L-histidinol + phosphate
- HisD, Histidinol dehydrogenase (COG0141; EC 1.1.1.23): KNL20_RS07105 (WP_230399898.1, 431 aa)
  L-histidinol + 2 NAD(+) + H2O = L-histidine + 2 NADH + 3 H(+)
Not found in this genome: HisA (COG0106), HisB1/GmhB (COG0241)

Pathway or system: Histidine biosynthesis.
